Rheinheimera sp. F8
===================

Carbohydrate-active enzymes of this genome, by CAZy family (locus or protein name [GenBank protein]).
Taxonomy ID: 1763998
Lineage: cellular organisms; Bacteria; Pseudomonadati; Pseudomonadota; Gammaproteobacteria; Chromatiales; Chromatiaceae; Rheinheimera; unclassified Rheinheimera
Glycoside Hydrolases (GH) in 34 proteins; GlycosylTransferases (GT) in 32 proteins; Carbohydrate Esterases (CE) in 5 proteins; Auxiliary Activitys (AA) in 1 proteins; Carbohydrate-Binding Modules (CBM) in 13 proteins

GH1 (1): ATY27_01515 [ALZ74564.1]
GH3 (4): ATY27_01550 [ALZ77783.1]; ATY27_19220 [ALZ77679.1]; ATY27_14920 [ALZ76922.1]; ATY27_10435 [ALZ76140.1]
GH13 (5): ATY27_07600 [ALZ75633.1]; ATY27_05280 [ALZ75225.1]; ATY27_03295 [ALZ77811.1]; ATY27_11670 [ALZ76350.1]; ATY27_00330 [ALZ77758.1]
GH15 (1): ATY27_07680 [ALZ77891.1]
GH20 (3): ATY27_18355 [ALZ77531.1]; ATY27_06505 [ALZ75439.1]; ATY27_08245 [ALZ75754.1]
GH23 (2): ATY27_00675 [ALZ74425.1]; ATY27_02075 [ALZ74658.1]
GH23+CBM50 (1): ATY27_13615 [ALZ76691.1]
GH23+CBM50+CBM50+CBM50 (2): ATY27_12415 [ALZ76483.1]; ATY27_04525 [ALZ75091.1]
GH31+CBM51 (1): ATY27_09215 [ALZ77919.1]
GH73 (1): ATY27_00120 [ALZ74329.1]
GH77 (1): ATY27_15535 [ALZ77026.1]
GH94 (1): ATY27_07990 [ALZ77895.1]
GH97 (2): ATY27_11655 [ALZ77960.1]; ATY27_05295 [ALZ77843.1]
GH102 (1): ATY27_13625 [ALZ76693.1]
GH171 (1): ATY27_14935 [ALZ78016.1]
GHnc (5): ATY27_06495 [ALZ75437.1]; ATY27_18365 [ALZ77533.1]; ATY27_15785 [ALZ77074.1]; ATY27_10630 [ALZ76174.1]; ATY27_19025 [ALZ77645.1]
GT2 (1): ATY27_00055 [ALZ74317.1]
GT2+GTnc+GTnc (1): ATY27_15680 [ALZ77054.1]
GT4 (8): ATY27_03980 [ALZ74992.1]; ATY27_12960 [ALZ76582.1]; ATY27_03990 [ALZ74994.1]; ATY27_12945 [ALZ76579.1]; ATY27_03995 [ALZ74995.1]; ATY27_09635 [ALZ76003.1]; ATY27_12950 [ALZ76580.1]; ATY27_15710 [ALZ77060.1]
GT5 (1): ATY27_15070 [ALZ76950.1]
GT9 (1): ATY27_01780 (fragment) [ALZ74611.1]
GT19 (1): ATY27_01250 (LpxB) [ALZ74518.1]
GT26 (2): ATY27_15700 [ALZ77058.1]; ATY27_15635 [ALZ77046.1]
GT27 (1): ATY27_09220 [ALZ75925.1]
GT28 (1): ATY27_09020 (MurG) [ALZ75889.1]
GT35 (1): ATY27_14425 [ALZ76835.1]
GT51 (5): ATY27_18650 (MtgA) [ALZ78074.1]; ATY27_17655 [ALZ77404.1]; ATY27_11005 (MtgA) [ALZ77943.1]; ATY27_07205 [ALZ75565.1]; ATY27_16385 [ALZ78039.1]
GT119 (2): ATY27_09015 [ALZ75888.1]; ATY27_10635 [ALZ76175.1]
GT121 (2): ATY27_04000 [ALZ74996.1]; ATY27_12940 [ALZ76578.1]
GTnc (4): ATY27_04020 [ALZ75000.1]; ATY27_03970 [ALZ74990.1]; ATY27_12920 [ALZ76574.1]; ATY27_12970 [ALZ76584.1]
CE4 (2): ATY27_04705 [ALZ75125.1]; ATY27_12235 [ALZ76449.1]
CE9 (2): ATY27_06520 [ALZ75441.1]; ATY27_18340 [ALZ77529.1]
CE11 (1): ATY27_09050 (LpxC) [ALZ75894.1]
AA10+CBM5 (1): ATY27_07540 [ALZ75622.1]
CBM5 (2): ATY27_10445 [ALZ76142.1]; ATY27_19210 [ALZ77677.1]
CBM5+GH18+CBM5 (1): ATY27_07545 [ALZ75623.1]
CBM48+GH13 (1): ATY27_15530 [ALZ77025.1]
CBM50 (3): ATY27_15910 [ALZ78031.1]; ATY27_02035 [ALZ74650.1]; ATY27_09765 [ALZ76025.1]
CBM50+CBM50 (1): ATY27_16755 [ALZ77243.1]